Glyoxylate and dicarboxylate metabolism in Limnoraphis robusta CS 951
Subsystem of EMBL GEMs Limnoraphis robusta CS 951, a genome-scale metabolic model of Limnoraphis robusta CS 951. It holds 5 reactions and 6 genes.
The model file names no subsystems; reactions are grouped by the subsystem or pathway that their identifiers have in BiGG, VMH, KEGG or MetaCyc, so a group may be only a fragment of its pathway.

1. Formate Dehydrogenase (ferrocytochrome c6) (periplasm) (FDH6pp)
   Formate [cytosol] + 2 Ferricytochrome c6 [periplasm] => CO2 [cytosol] + H+ [cytosol] + 2 Ferrocytochrome c6 [periplasm]

2. Glycolate oxidase (GLYCTO1), EC 1.1.3.15
   Glycolate + O2 => Glyoxylate + Hydrogen peroxide  (cytosol)
   Genes: WP_046282225.1 and WP_046282226.1 and WP_049560100.1

3. Glyoxylate oxidase (GLXO1)
   Glyoxylate + H2O + NAD+ => 2 H+ + NADH + Oxalate  (cytosol)
   Genes: WP_046278332.1

4. Glyoxylate dehydrogenase (GLXO3r), EC 1.2.3.5
   Glyoxylate + H2O + O2 => H+ + Hydrogen peroxide + Oxalate  (cytosol)
   Genes: WP_046281558.1

5. Serine-glyoxilate aminotransferase (SPT_syn), EC 2.6.1.45
   Glyoxylate + L-Serine <=> Glycine + Hydroxypyruvate  (cytosol)
   Genes: WP_046281869.1

Genes: WP_046278332.1, WP_046281558.1, WP_046282225.1, WP_046282226.1, WP_049560100.1, WP_046281869.1